Organism: Erwinia amylovora ATCC 49946, genome GCF_000027205.1 (Gammaproteobacteria); 17 of 27 orthologous groups of one pathway present.

- FimT, Type IV pilus assembly protein FimT or FimU (COG4970): EAM_RS13415 (WP_004155720.1, 155 aa)
- GspC, Type II secretion system/type IV pili GspC/PulC/PilP protein, contains PDZ domain (COG3031): EAM_RS03540 (WP_004159684.1, 168 aa)
- GspD, Type II/type III secretion systems/type IV pilus secretin GspD/PulD/PilQ/YscC/InvG/EscC/HrcC,GspD/ SctC family (COG1450): EAM_RS03535 (WP_004159685.1, 645 aa), EAM_RS07560 (WP_004157274.1, 588 aa), EAM_RS13055 (WP_004155864.1, 589 aa), EAM_RS14115 (WP_004155366.1, 676 aa), EAM_RS17470 (WP_013036394.1, 569 aa)
- GspE, Type II secretion system/type IV pilus assembly ATPase GspE/PulE/PilB (COG2804): EAM_RS03530 (WP_004159686.1, 488 aa), EAM_RS03580 (WP_004159672.1, 466 aa), EAM_RS17485 (WP_013036397.1, 504 aa)
- GspF, Type II secretion system/type IV pilus membrane platform protein GspF/PulF/PilC (COG1459): EAM_RS03525 (WP_004159689.1, 401 aa), EAM_RS03575 (WP_004159674.1, 399 aa), EAM_RS17490 (WP_013036398.1, 355 aa)
- GspL, Type II secretion system/type IV pilus alignment protein GspL/PulL/PilM (COG4972): EAM_RS15940 (WP_004160699.1, 275 aa)
- GspM, Type II secretion system/type IV pilus alignment protein GspM/PulM/PilN (COG3166): EAM_RS15935 (WP_004160698.1, 182 aa)
- GspO, Type II secretion system/type IV prepilin peptidase GspO/PulO/PilD (COG1989): EAM_RS03485 (WP_004159699.1, 262 aa)
- GspO, Type II secretion system/type IV prepilin peptidase GspO/PulO/PilD (COG2165): EAM_RS03510 (WP_004159692.1, 120 aa), EAM_RS03520 (WP_004159690.1, 149 aa)
- GspS, Type II secretion system pilotin GspS/PulS/OutS/YacC (COG6002): EAM_RS03480 (WP_004159700.1, 126 aa), EAM_RS03790 (WP_013035878.1, 115 aa)
- ComE, Type II secretion system/DNA uptake membrane channel ComE/HofQ (COG4796): EAM_RS15920 (WP_004160693.1, 414 aa)
- PulJ, Type II secretion system protein PulJ/XcpW (COG4795): EAM_RS03505 (WP_004159693.1, 186 aa), EAM_RS13410 (WP_004155722.1, 183 aa)
- FimV, Type IV pilus assembly protein FimV (COG3170): EAM_RS17735 (WP_013036411.1, 1633 aa)
- PilA, Type IV pilus major pilin PilA (COG4969): EAM_RS03585 (WP_004159671.1, 147 aa)
- PilF, Type IV pilus assembly pilotin PilF, contains TPR repeats (COG3063): EAM_RS12070 (WP_004159109.1, 243 aa)
- PilT, Type IV pilus retraction ATPase PilT/PilU (COG2805): EAM_RS13920 (WP_004155457.1, 377 aa), EAM_RS17500 (WP_013036400.1, 312 aa), EAM_RS17545 (WP_013036409.1, 385 aa)
- PilV, Type IV pilus minor pilin/pseudopilin PilV (COG4967): EAM_RS13400 (WP_004155724.1, 109 aa)
Not found in this genome: EpsS (COG6003), GspN (COG6001), PilO (COG3167), PilE (COG4968), PilJ (COG6004), PilW (COG4966), PilX (COG4726), PilY1 (COG3419), PilX2 (COG6006), PilY2 (COG6005)

Pathway or system: Type II secretion/Type IV pili.
